Organism: Secale cereale
Source: MapMan bin assignment (PLAZA 5.0)

Genes assigned to this bin (5):
GWHGASIY023161, GWHGASIY023166, GWHGASIY028657, GWHGASIY023162, GWHGASIY007821

MapMan bin: Solute transport > carrier-mediated transport > MPC pyruvate carrier complex > component MPC2
Identifier: 24.2.22.2
Parent bin: Solute transport > carrier-mediated transport > MPC pyruvate carrier complex
